EMBL GEMs Litoreibacter janthinus DSM 26921: Lysine biosynthesis
Organism: Litoreibacter janthinus DSM 26921
3 reactions and 2 genes.
The model file names no subsystems; reactions are grouped by the subsystem or pathway that their identifiers have in BiGG, VMH, KEGG or MetaCyc, so a group may be only a fragment of its pathway.

1. L-2,3,4,5-tetrahydrodipicolinate N2-acetyltransferase (THPAT), EC 2.3.1.89
   Acetyl-CoA + H2O + 2,3,4,5-Tetrahydrodipicolinate -> Coenzyme A + N-Acetyl-L-2-amino-6-oxopimelate  (cytosol)
   Genes: WP_090220568.1

2. E N-acetyl-L,L-diaminopimelate aminotransferase (ADAPAT), EC 2.6.1.-
   L-Glutamate + N-Acetyl-L-2-amino-6-oxopimelate <-> 2-Oxoglutarate + N6-Acetyl-LL-2,6-diaminoheptanedioate  (cytosol)
   Genes: WP_090218890.1

3. N-acetyl-L,L-diaminopimelate deacetylase (DAPDA), EC 3.5.1.47
   H2O + N6-Acetyl-LL-2,6-diaminoheptanedioate <-> LL-2,6-Diaminoheptanedioate + Acetate  (cytosol)